Transport, Inner Membrane in Mycobacterium lepromatosis Mx1 22A
Subsystem of EMBL GEMs Mycobacterium lepromatosis Mx1 22A, a genome-scale metabolic model of Mycobacterium lepromatosis Mx1 22A. It holds 56 reactions and 5 genes.
The model file names no subsystems; reactions are grouped by the subsystem or pathway that their identifiers have in BiGG, VMH, KEGG or MetaCyc, so a group may be only a fragment of its pathway.

1. 1,2 diacylglycerol transport via flipping (periplasm to cytoplasm, n-C12:0) (12DGR120tipp)
   1,2-Diacyl-sn-glycerol (didodecanoyl, n-C12:0) [periplasm] => 1,2-Diacyl-sn-glycerol (didodecanoyl, n-C12:0) [cytosol]

2. 1,2 diacylglycerol transport via flipping (periplasm to cytoplasm, n-C14:0) (12DGR140tipp)
   1,2-Diacyl-sn-glycerol (ditetradecanoyl, n-C14:0) [periplasm] => 1,2-Diacyl-sn-glycerol (ditetradecanoyl, n-C14:0) [cytosol]

3. 1,2 diacylglycerol transport via flipping (periplasm to cytoplasm, n-C14:1) (12DGR141tipp)
   1,2-Diacyl-sn-glycerol (ditetradec-7-enoyl, n-C14:1) [periplasm] => 1,2-Diacyl-sn-glycerol (ditetradec-7-enoyl, n-C14:1) [cytosol]

4. 1,2 diacylglycerol transport via flipping (periplasm to cytoplasm, n-C16:1) (12DGR161tipp)
   1,2-Diacyl-sn-glycerol (dihexadec-9-enoyl, n-C16:1) [periplasm] => 1,2-Diacyl-sn-glycerol (dihexadec-9-enoyl, n-C16:1) [cytosol]

5. 1,2 diacylglycerol transport via flipping (periplasm to cytoplasm, n-C18:1) (12DGR181tipp)
   1,2-Diacyl-sn-glycerol (dioctadec-11-enoyl, n-C18:1) [periplasm] => 1,2-Diacyl-sn-glycerol (dioctadec-11-enoyl, n-C18:1) [cytosol]

6. 2-Acyl-sn-glycero-3-phosphatidate (n-C18:1) transporter via facilitated diffusion (periplasm) (2AGPA181tipp)
   2-octadec-11-enoyl-sn-glycerol 3-phosphate [periplasm] => 2-octadec-11-enoyl-sn-glycerol 3-phosphate [cytosol]

7. 2-Acyl-sn-glycero-3-phosphoethanolamine (n-C12:0) transporter via facilitated diffusion (periplasm) (2AGPE120tipp)
   2-Acyl-sn-glycero-3-phosphoethanolamine (n-C12:0) [periplasm] => 2-Acyl-sn-glycero-3-phosphoethanolamine (n-C12:0) [cytosol]

8. 2-Acyl-sn-glycero-3-phosphoethanolamine (n-C14:0) transporter via facilitated diffusion (periplasm) (2AGPE140tipp)
   2-Acyl-sn-glycero-3-phosphoethanolamine (n-C14:0) [periplasm] => 2-Acyl-sn-glycero-3-phosphoethanolamine (n-C14:0) [cytosol]

9. 2-Acyl-sn-glycero-3-phosphoethanolamine (n-C14:1) transporter via facilitated diffusion (periplasm) (2AGPE141tipp)
   2-Acyl-sn-glycero-3-phosphoethanolamine (n-C14:1) [periplasm] => 2-Acyl-sn-glycero-3-phosphoethanolamine (n-C14:1) [cytosol]

10. 2-Acyl-sn-glycero-3-phosphoethanolamine (n-C16:0) transporter via facilitated diffusion (periplasm) (2AGPE160tipp)
   2-Acyl-sn-glycero-3-phosphoethanolamine (n-C16:0) [periplasm] => 2-Acyl-sn-glycero-3-phosphoethanolamine (n-C16:0) [cytosol]

11. 2-Acyl-sn-glycero-3-phosphoethanolamine (n-C16:1) transporter via facilitated diffusion (periplasm) (2AGPE161tipp)
   2-Acyl-sn-glycero-3-phosphoethanolamine (n-C16:1) [periplasm] => 2-Acyl-sn-glycero-3-phosphoethanolamine (n-C16:1) [cytosol]

12. 2-Acyl-sn-glycero-3-phosphoethanolamine (n-C18:0) transporter via facilitated diffusion (periplasm) (2AGPE180tipp)
   2-Acyl-sn-glycero-3-phosphoethanolamine (n-C18:0) [periplasm] => 2-Acyl-sn-glycero-3-phosphoethanolamine (n-C18:0) [cytosol]

13. 2-Acyl-sn-glycero-3-phosphoethanolamine (n-C18:1) transporter via facilitated diffusion (periplasm) (2AGPE181tipp)
   2-Acyl-sn-glycero-3-phosphoethanolamine (n-C18:1) [periplasm] => 2-Acyl-sn-glycero-3-phosphoethanolamine (n-C18:1) [cytosol]

14. 2-Acyl-sn-glycero-3-phosphoglycerol (n-C12:0) transporter via facilitated diffusion (periplasm) (2AGPG120tipp)
   2-Acyl-sn-glycero-3-phosphoglycerol (n-C12:0) [periplasm] => 2-Acyl-sn-glycero-3-phosphoglycerol (n-C12:0) [cytosol]

15. 2-Acyl-sn-glycero-3-phosphoglycerol (n-C14:0) transporter via facilitated diffusion (periplasm) (2AGPG140tipp)
   2-Acyl-sn-glycero-3-phosphoglycerol (n-C14:0) [periplasm] => 2-Acyl-sn-glycero-3-phosphoglycerol (n-C14:0) [cytosol]

16. 2-Acyl-sn-glycero-3-phosphoglycerol (n-C14:1) transporter via facilitated diffusion (periplasm) (2AGPG141tipp)
   2-Acyl-sn-glycero-3-phosphoglycerol (n-C14:1) [periplasm] => 2-Acyl-sn-glycero-3-phosphoglycerol (n-C14:1) [cytosol]

17. 2-Acyl-sn-glycero-3-phosphoglycerol (n-C16:1) transporter via facilitated diffusion (periplasm) (2AGPG161tipp)
   2-Acyl-sn-glycero-3-phosphoglycerol (n-C16:1) [periplasm] => 2-Acyl-sn-glycero-3-phosphoglycerol (n-C16:1) [cytosol]

18. 2-Acyl-sn-glycero-3-phosphoglycerol (n-C18:0) transporter via facilitated diffusion (periplasm) (2AGPG180tipp)
   2-Acyl-sn-glycero-3-phosphoglycerol (n-C18:0) [periplasm] => 2-Acyl-sn-glycero-3-phosphoglycerol (n-C18:0) [cytosol]

19. 2-Acyl-sn-glycero-3-phosphoglycerol (n-C18:1) transporter via facilitated diffusion (periplasm) (2AGPG181tipp)
   2-Acyl-sn-glycero-3-phosphoglycerol (n-C18:1) [periplasm] => 2-Acyl-sn-glycero-3-phosphoglycerol (n-C18:1) [cytosol]

20. 3OXOADPt LPAREN pp RPAREN (3OXOADPt_pp)
   H+ [periplasm] + 3-Oxoadipate [periplasm] <=> H+ [cytosol] + 3-Oxoadipate [cytosol]

21. Acetaldehyde reversible transport (periplasm) (ACALDtpp)
   Acetaldehyde [periplasm] <=> Acetaldehyde [cytosol]
   Genes: none (spontaneous)

22. L-aspartate transport in via proton symport (periplasm) (ASPt2pp)
   L-Aspartate [periplasm] + H+ [periplasm] => L-Aspartate [cytosol] + H+ [cytosol]

23. Calcium transport via ABC system (periplasm) (CA2abcpp), EC 3.6.3.8
   ATP [cytosol] + H2O [cytosol] + Calcium [periplasm] => ADP [cytosol] + Calcium [cytosol] + H+ [cytosol] + Phosphate [cytosol]

24. CO2 transporter via diffusion (periplasm) (CO2tpp)
   CO2 [periplasm] <=> CO2 [cytosol]
   Genes: none (spontaneous)

25. Formaldehyde transport via diffusion (periplasm) (FALDtpp)
   Formaldehyde [periplasm] <=> Formaldehyde [cytosol]
   Genes: none (spontaneous)

26. Iron (II) transport via ABC system (GTP) (periplasm) (FE2Gabcpp)
   GTP [cytosol] + H2O [cytosol] + Fe2+ [periplasm] => Fe2+ [cytosol] + GDP [cytosol] + H+ [cytosol] + Phosphate [cytosol]
   Genes: WP_045842618.1

27. Iron (III) transport via ABC system (GTP) (periplasm) (FE3Gabcpp)
   GTP [cytosol] + H2O [cytosol] + Fe3+ [periplasm] => Fe3+ [cytosol] + GDP [cytosol] + H+ [cytosol] + Phosphate [cytosol]
   Genes: WP_045842618.1

28. Enterochelin transport2 via ABC system periplasm (FEENTER2tpp)
   ATP [cytosol] + Enterochelin [cytosol] + H2O [cytosol] => ADP [cytosol] + H+ [cytosol] + Phosphate [cytosol] + Enterochelin [periplasm]
   Genes: WP_045843007.1

29. Formate transport via diffusion (cytoplasm to periplasm) (FORtppi)
   Formate [cytosol] => Formate [periplasm]

30. H2O transport via diffusion (periplasm) (H2Otpp)
   H2O [periplasm] <=> H2O [cytosol]
   Genes: none (spontaneous)

31. Hexanoate transport via proton symport, reversible (periplasm) (HEXt2rpp)
   H+ [periplasm] + Hexanoate (n-C6:0) [periplasm] <=> H+ [cytosol] + Hexanoate (n-C6:0) [cytosol]

32. Manganese (Mn+2) transport in via proton symport (periplasm) (MNt2pp)
   H+ [periplasm] + Mn2+ [periplasm] => H+ [cytosol] + Mn2+ [cytosol]
   Genes: WP_082082414.1

33. Phosphatidate transport via ABC system (n-C12:0, periplasm) (PA120abcpp)
   ATP [cytosol] + H2O [cytosol] + 1,2-didodecanoyl-sn-glycerol 3-phosphate [cytosol] => ADP [cytosol] + H+ [cytosol] + Phosphate [cytosol] + 1,2-didodecanoyl-sn-glycerol 3-phosphate [periplasm]
   Genes: WP_045842913.1

34. Phosphatidate transport via ABC system (n-C14:0, periplasm) (PA140abcpp)
   ATP [cytosol] + H2O [cytosol] + 1,2-ditetradecanoyl-sn-glycerol 3-phosphate [cytosol] => ADP [cytosol] + H+ [cytosol] + Phosphate [cytosol] + 1,2-ditetradecanoyl-sn-glycerol 3-phosphate [periplasm]
   Genes: WP_045842913.1

35. Phosphatidate transport via ABC system (n-C14:1, periplasm) (PA141abcpp)
   ATP [cytosol] + H2O [cytosol] + 1,2-ditetradec-7-enoyl-sn-glycerol 3-phosphate [cytosol] => ADP [cytosol] + H+ [cytosol] + Phosphate [cytosol] + 1,2-ditetradec-7-enoyl-sn-glycerol 3-phosphate [periplasm]
   Genes: WP_045842913.1

36. Phosphatidate transport via ABC system (n-C16:1, periplasm) (PA161abcpp)
   ATP [cytosol] + H2O [cytosol] + 1,2-dihexadec-9-enoyl-sn-glycerol 3-phosphate [cytosol] => ADP [cytosol] + H+ [cytosol] + Phosphate [cytosol] + 1,2-dihexadec-9-enoyl-sn-glycerol 3-phosphate [periplasm]
   Genes: WP_045842913.1

37. Phosphatidate transport via ABC system (n-C18:1, periplasm) (PA181abcpp)
   ATP [cytosol] + H2O [cytosol] + 1,2-dioctadec-11-enoyl-sn-glycerol 3-phosphate [cytosol] => ADP [cytosol] + H+ [cytosol] + Phosphate [cytosol] + 1,2-dioctadec-11-enoyl-sn-glycerol 3-phosphate [periplasm]
   Genes: WP_045842913.1

38. Phosphatidylethanolamine transport via ABC system (n-C12:0, periplasm) (PE120abcpp)
   ATP [cytosol] + H2O [cytosol] + Phosphatidylethanolamine (didodecanoyl, n-C12:0) [cytosol] => ADP [cytosol] + H+ [cytosol] + Phosphate [cytosol] + Phosphatidylethanolamine (didodecanoyl, n-C12:0) [periplasm]
   Genes: WP_045842913.1 or WP_045842954.1

39. Phosphatidylethanolamine transport via ABC system (n-C14:0, periplasm) (PE140abcpp)
   ATP [cytosol] + H2O [cytosol] + Phosphatidylethanolamine (ditetradecanoyl, n-C14:0) [cytosol] => ADP [cytosol] + H+ [cytosol] + Phosphate [cytosol] + Phosphatidylethanolamine (ditetradecanoyl, n-C14:0) [periplasm]
   Genes: WP_045842913.1

40. Phosphatidylethanolamine transport via ABC system (n-C14:1, periplasm) (PE141abcpp)
   ATP [cytosol] + H2O [cytosol] + Phosphatidylethanolamine (ditetradec-7-enoyl, n-C14:1) [cytosol] => ADP [cytosol] + H+ [cytosol] + Phosphate [cytosol] + Phosphatidylethanolamine (ditetradec-7-enoyl, n-C14:1) [periplasm]
   Genes: WP_045842913.1

41. Phosphatidylethanolamine transport via ABC system (n-C16:0, periplasm) (PE160abcpp)
   ATP [cytosol] + H2O [cytosol] + Phosphatidylethanolamine (dihexadecanoyl, n-C16:0) [cytosol] => ADP [cytosol] + H+ [cytosol] + Phosphate [cytosol] + Phosphatidylethanolamine (dihexadecanoyl, n-C16:0) [periplasm]
   Genes: WP_045842913.1 or WP_045842954.1

42. Phosphatidylethanolamine transport via ABC system (n-C16:1, periplasm) (PE161abcpp)
   ATP [cytosol] + H2O [cytosol] + Phosphatidylethanolamine (dihexadec-9enoyl, n-C16:1) [cytosol] => ADP [cytosol] + H+ [cytosol] + Phosphate [cytosol] + Phosphatidylethanolamine (dihexadec-9enoyl, n-C16:1) [periplasm]
   Genes: WP_045842913.1 or WP_045842954.1

43. Phosphatidylethanolamine transport via ABC system (n-C18:0, periplasm) (PE180abcpp)
   ATP [cytosol] + H2O [cytosol] + Phosphatidylethanolamine (dioctadecanoyl, n-C18:0) [cytosol] => ADP [cytosol] + H+ [cytosol] + Phosphate [cytosol] + Phosphatidylethanolamine (dioctadecanoyl, n-C18:0) [periplasm]
   Genes: WP_045842913.1 or WP_045842954.1

44. Phosphatidylethanolamine transport via ABC system (n-C18:1, periplasm) (PE181abcpp)
   ATP [cytosol] + H2O [cytosol] + Phosphatidylethanolamine (dioctadec-11-enoyl, n-C18:1) [cytosol] => ADP [cytosol] + H+ [cytosol] + Phosphate [cytosol] + Phosphatidylethanolamine (dioctadec-11-enoyl, n-C18:1) [periplasm]
   Genes: WP_045842913.1 or WP_045842954.1

45. Phosphatidylglycerol transport via ABC system (n-C12:0, periplasm) (PG120abcpp)
   ATP [cytosol] + H2O [cytosol] + Phosphatidylglycerol (didodecanoyl, n-C12:0) [cytosol] => ADP [cytosol] + H+ [cytosol] + Phosphate [cytosol] + Phosphatidylglycerol (didodecanoyl, n-C12:0) [periplasm]
   Genes: WP_045842913.1

46. Phosphatidylglycerol transport via ABC system (n-C14:0, periplasm) (PG140abcpp)
   ATP [cytosol] + H2O [cytosol] + Phosphatidylglycerol (ditetradecanoyl, n-C14:0) [cytosol] => ADP [cytosol] + H+ [cytosol] + Phosphate [cytosol] + Phosphatidylglycerol (ditetradecanoyl, n-C14:0) [periplasm]
   Genes: WP_045842913.1

47. Phosphatidylglycerol transport via ABC system (n-C14:1, periplasm) (PG141abcpp)
   ATP [cytosol] + H2O [cytosol] + Phosphatidylglycerol (ditetradec-7-enoyl, n-C14:1) [cytosol] => ADP [cytosol] + H+ [cytosol] + Phosphate [cytosol] + Phosphatidylglycerol (ditetradec-7-enoyl, n-C14:1) [periplasm]
   Genes: WP_045842913.1

48. Phosphatidylglycerol transport via ABC system (n-C16:0, periplasm) (PG160abcpp)
   ATP [cytosol] + H2O [cytosol] + Phosphatidylglycerol (dihexadecanoyl, n-C16:0) [cytosol] => ADP [cytosol] + H+ [cytosol] + Phosphate [cytosol] + Phosphatidylglycerol (dihexadecanoyl, n-C16:0) [periplasm]
   Genes: WP_045842913.1

49. Phosphatidylglycerol transport via ABC system (n-C16:1, periplasm) (PG161abcpp)
   ATP [cytosol] + H2O [cytosol] + Phosphatidylglycerol (dihexadec-9-enoyl, n-C16:1) [cytosol] => ADP [cytosol] + H+ [cytosol] + Phosphate [cytosol] + Phosphatidylglycerol (dihexadec-9-enoyl, n-C16:1) [periplasm]
   Genes: WP_045842913.1

50. Phosphatidylglycerol transport via ABC system (n-C18:0, periplasm) (PG180abcpp)
   ATP [cytosol] + H2O [cytosol] + Phosphatidylglycerol (dioctadecanoyl, n-C18:0) [cytosol] => ADP [cytosol] + H+ [cytosol] + Phosphate [cytosol] + Phosphatidylglycerol (dioctadecanoyl, n-C18:0) [periplasm]
   Genes: WP_045842913.1

51. Phosphatidylglycerol transport via ABC system (n-C18:1, periplasm) (PG181abcpp)
   ATP [cytosol] + H2O [cytosol] + Phosphatidylglycerol (dioctadec-11-enoyl, n-C18:1) [cytosol] => ADP [cytosol] + H+ [cytosol] + Phosphate [cytosol] + Phosphatidylglycerol (dioctadec-11-enoyl, n-C18:1) [periplasm]
   Genes: WP_045842913.1

52. Protoheme transport via ABC system (periplasm) (PHEMEabcpp), EC 3.6.3.41
   ATP [cytosol] + H2O [cytosol] + Protoheme [cytosol] => ADP [cytosol] + H+ [cytosol] + Phosphate [cytosol] + Protoheme [periplasm]

53. Phosphate transport in via three Na+ symporter (periplasm) (PIt7ipp)
   3 Sodium [periplasm] + Phosphate [periplasm] => 3 Sodium [cytosol] + Phosphate [cytosol]

54. Salmochelin S4 transport via ABC system periplasm (SALCHS4abcpp)
   ATP [cytosol] + H2O [cytosol] + Salmochelin-S4 [cytosol] => ADP [cytosol] + H+ [cytosol] + Phosphate [cytosol] + Salmochelin-S4 [periplasm]
   Genes: WP_045843007.1

55. Glutathione export via ABC system (cytoplasm to periplasm) (GTHRDabc2pp)
   ATP [cytosol] + Reduced glutathione [cytosol] + H2O [cytosol] => ADP [cytosol] + H+ [cytosol] + Phosphate [cytosol] + Reduced glutathione [periplasm]
   Genes: WP_045842913.1

56. Reduced glutathione via ABC system (periplasm) (GTHRDabcpp)
   ATP [cytosol] + H2O [cytosol] + Reduced glutathione [periplasm] => ADP [cytosol] + Reduced glutathione [cytosol] + H+ [cytosol] + Phosphate [cytosol]